Streptomyces lividans TK24 (jmcamza/biotech-strains-gems), a genome-scale metabolic model of Streptomyces lividans TK24: subsystems with one or two reactions
The model file names no subsystems; reactions are grouped by the subsystem or pathway that their identifiers have in BiGG, VMH, KEGG or MetaCyc, so a group may be only a fragment of its pathway.

Glycolysis
- ATP + 2 H+ + 2-Dehydro-D-gluconate => ADP + 6-Phospho-2-dehydro-D-gluconate in the cytosol. Dehydrogluconokinase (EC 2.7.1.13), encoded by WP_003978008.1.
- Nicotinamide adenine dinucleotide phosphate - reduced + 6-Phospho-2-dehydro-D-gluconate <=> 6-Phospho-D-gluconate + 2 H+ + Nicotinamide adenine dinucleotide phosphate in the cytosol. Phosphogluconate 2 dehydrogenase (EC 1.1.1.43), encoded by WP_016326258.1.

Benzoate degradation
- Coenzyme A + 3-Oxoadipyl-CoA => Acetyl-CoA + Succinyl-CoA in the cytosol. 3-oxoadipyl-CoA thiolase (EC 2.3.1.174), encoded by WP_003972178.1 or WP_003972294.1.

Urea cycle and metabolism of amino groups
- 4-Aminobutanal + H2O + Nicotinamide adenine dinucleotide phosphate => 4-Aminobutanoate + 2 H+ + Nicotinamide adenine dinucleotide phosphate - reduced in the cytosol. 4-Aminobutyraldehyde:NAD+ oxidoreductase (EC 1.2.1.3), encoded by WP_003977657.1.

Pentose and glucuronate interconversions
- 2 H2O + Alpha-L-Arabinan (3 subunits) => 3 L-Arabinose in the extracellular space. Alpha-N-arabinofuranosidase, encoded by WP_003977241.1.

Aminosugars metabolism
- N-Acetyl-D-glucosamine 6-phosphate <=> N-Acetyl-D-glucosamine 1-phosphate in the cytosol. Phosphoacetylglucosamine mutase (EC 5.4.2.3), encoded by WP_003974237.1.

Nucleotides
- DAMP + DATP <=> 2 DADP in the cytosol. Adenylate kinase (d form), encoded by WP_003974247.1.
- ATP + H+ + Sulfate => Adenosine 5'-phosphosulfate + Diphosphate in the cytosol. Sulfate adenylyltransferase (EC 2.7.7.4), encoded by WP_003972822.1 and WP_003972823.1.

Purine synthesis
- Adenosine + GTP => AMP + GDP + H+ in the cytosol. Adenosine kinase, encoded by WP_016326033.1.
- Adenosine + DGTP => AMP + DGDP + H+ in the cytosol. Adenosine kinase, encoded by WP_016326033.1.

Thiamine metabolism
- 5-amino-1-(5-phospho-D-ribosyl)imidazole + 2 H+ => 4-Amino-5-hydroxymethyl-2-methylpyrimidine + Glycolaldehyde + Phosphate in the cytosol. 4 amino 5 hydroxymethyl 2 methylpyrimidine synthetase, encoded by WP_003975004.1.

Coenzymes and prosthetic groups
- 5-amino-1-(5-phospho-D-ribosyl)imidazole + H2O => 4-Amino-5-hydroxymethyl-2-methylpyrimidine + Glycolaldehyde + 0.5 O2 + Phosphate in the cytosol. 4 amino 5 hydroxymethyl 2 methylpyrimidine synthetase, encoded by WP_003975004.1.
- Dethiobiotin + 2 Sulfur => Biotin + H+ + Hydrogen sulfide in the cytosol. Biotin synthase (EC 2.8.1.6), encoded by WP_003977586.1.

IMP Biosynthesis
- 5-amino-1-(5-phospho-D-ribosyl)imidazole + CO2 <=> 5-amino-1-(5-phospho-D-ribosyl)imidazole-4-carboxylate + H+ in the cytosol. Phosphoribosylaminoimidazole carboxylase (EC 4.1.1.21), encoded by WP_003975752.1 or (WP_003975751.1 and WP_003975752.1) or (WP_003975751.1 and WP_003975783.1).

Purine metabolism
- Allantoin [extracellular space] + H+ [extracellular space] <=> Allantoin [cytosol] + H+ [cytosol]. Allantoin transport in via proton symport, encoded by WP_003971645.1 or WP_079021109.1.
- ATP + IDP => ADP + ITP in the cytosol. Nucleoside diphosphate kinase  ATPIDP (EC 2.7.4.6), encoded by WP_003976187.1.

Ubiquinone Biosynthesis
- 2-Demethylmenaquinone 8 + S-Adenosyl-L-methionine + H+ => S-Adenosyl-L-homocysteine + Menaquinol 8 in the cytosol. S-adenosylmethione:2-demthylmenaquinone methyltransferase (menaquinone 8), encoded by WP_003974389.1.

Glycine, serine and threonine metabolism
- Betaine aldehyde + H2O + Nicotinamide adenine dinucleotide => Glycine betaine + 2 H+ + Nicotinamide adenine dinucleotide - reduced in the cytosol. Betaine-aldehyde dehydrogenase (EC 1.2.1.8), encoded by WP_003974144.1 or WP_016325572.1.
- Glycine + H+ + Lipoylprotein => CO2 + S Aminomethyldihydrolipoylprotein in the cytosol. Glycine-cleavage complex (EC 1.4.4.2), encoded by WP_003977448.1.

Alternate Carbon and Nitrogen source, Amines and Polyamines Metabolism
- Betaine aldehyde + H2O + Nicotinamide adenine dinucleotide phosphate => Glycine betaine + 2 H+ + Nicotinamide adenine dinucleotide phosphate - reduced in the cytosol. Betaine-aldehyde dehydrogenase (EC 1.2.1.8), encoded by WP_016325572.1.

Secondary transporters
- 2-Dehydro-3-deoxy-D-gluconate [extracellular space] + H+ [extracellular space] <=> 2-Dehydro-3-deoxy-D-gluconate [cytosol] + H+ [cytosol]. 2-dehydro-3-deoxy-D-gluconate transport via proton symport, reversible, no gene assigned.
- H+ [extracellular space] + D-Sorbitol [extracellular space] => H+ [cytosol] + D-Sorbitol [cytosol]. D sorbitol transport in via proton symport, no gene assigned.

Folate biosynthesis
- Dihydroneopterin => Glycolaldehyde + 2 Amino 4 hydroxy 6 hydroxymethyl 7 8 dihydropteridine in the cytosol. Dihydroneopterin aldolase, no gene assigned.

UTP/CTP de novo Synthesis
- (S)-Dihydroorotate + Menaquinone 6 <=> Orotate + Menaquinol 6 in the cytosol. DHORD3 (EC 1.3.3.1), encoded by WP_003977344.1.

Riboflavin metabolism
- GTP + 3 H2O => Formate + 2 H+ + Diphosphate + 2 5 Diamino 6 hydroxy 4 5 phosphoribosylamino pyrimidine in the cytosol. GTP cyclohydrolase II, encoded by WP_003972340.1 or WP_003977384.1 or WP_011028515.1.
- H+ + H2O + 2 5 Diamino 6 hydroxy 4 5 phosphoribosylamino pyrimidine => 5-Amino-6-(5'-phosphoribosylamino)uracil + Ammonium in the cytosol. Diaminohydroxyphosphoribosylaminopyrimidine deaminase, encoded by WP_003976111.1.

Cellulose Metabolism
- 124 H2O + Celluose (n=500 repeating units, beta-1,4 glc) => 125 Cellulose (n=4 repeating units) in the extracellular space. Endoglucanase (beta-1,4 glc) (extracellular), encoded by WP_003972434.1.

Methane metabolism
- Formate + Nicotinamide adenine dinucleotide => CO2 + Nicotinamide adenine dinucleotide - reduced in the cytosol. Formate dehydrogenase (EC 1.2.1.2), encoded by WP_003972422.1 and WP_003976813.1.

Wood Ljungadhl Pathway
- CO2 + H+ + Ferredoxin (reduced form 4:2) => Formate + Ferredoxin (oxidized form 4:2) in the cytosol. Formate Dehydrogenase(Ferredoxin dependent), encoded by WP_003972418.1 or WP_003977114.1.

Photosynthesis
- H+ + Nicotinamide adenine dinucleotide phosphate + 2 Reduced ferredoxin <=> Nicotinamide adenine dinucleotide phosphate - reduced + 2 Oxidized ferredoxin in the cytosol. Ferredoxin---NADP+ reductase (EC 1.18.1.2), no gene assigned.

Respiratory chain
- Nicotinamide adenine dinucleotide phosphate + Reduced ferredoxin <=> H+ + Nicotinamide adenine dinucleotide phosphate - reduced + Oxidized ferredoxin in the cytosol. FRDO (EC 1.18.1.2), encoded by WP_003974352.1 and WP_003974353.1.

Teichoic acid biosynthesis
- CTP + Glycerol 3-phosphate + H+ => Diphosphate + CDPglycerol in the cytosol. Glycerol-3-phosphate cytidylyltransferase (EC 2.7.7.39), no gene assigned.

Galactose metabolism
- Alpha-D-Galactose 1-phosphate + H+ + UTP <=> Diphosphate + UDPgalactose in the cytosol. Galactose 1 phosphate uridylyltransferase (EC 2.7.7.64), encoded by WP_011028787.1.

One carbon pool by folate
- 5,6,7,8-Tetrahydrofolate + S Aminomethyldihydrolipoylprotein => 5,10-Methylenetetrahydrofolate + Ammonium + Dihydrolipolprotein in the cytosol. Glycine cleavage complex (EC 2.1.2.10), encoded by WP_003973526.1 or (WP_003973526.1 and WP_003973527.1).

Calvin cycle/Pentose phosphate pathway
- (R)-S-Lactoylglutathione <=> Reduced glutathione + Methylglyoxal in the cytosol. Glyoxalase I; Ni-dependent (EC 4.4.1.5), no gene assigned.

Glutathione metabolism
- 2 Reduced glutathione + Hydrogen peroxide => Oxidized glutathione + 2 H2O in the cytosol. Glutathione peridoxase (EC 1.11.1.9), encoded by WP_079021164.1.

Terpenoid backbone biosynthesis
- Hydroxymethylglutaryl CoA C27H39N7O20P3S => Acetoacetate + Acetyl-CoA in the cytosol. Hydroxymethylglutaryl-CoA lyase (EC 4.1.3.4), encoded by WP_003976022.1.

Fatty acid elongation
- Acetyl-CoA + 20 H+ + 7 Malonyl-CoA + 14 Nicotinamide adenine dinucleotide phosphate - reduced => 7 CO2 + 8 Coenzyme A + 6 H2O + Hexadecanoate (n-C16:0) + 14 Nicotinamide adenine dinucleotide phosphate in the cytosol. B-ketoacyl synthetase (palmitate, n-C16:0) (EC 2.3.1.85), encoded by WP_003973135.1 and WP_003975567.1.

Channel-type facilitator
- Potassium [cytosol] + H+ [extracellular space] => H+ [cytosol] + Potassium [extracellular space]. Potassium transport out via proton antiport, encoded by WP_003972187.1 or WP_003972190.1 or WP_003972191.1 or WP_003972192.1 or WP_003973241.1.
- Nitrite [cytosol] => Nitrite [extracellular space]. Nitrite transport, extracellular, encoded by WP_011028683.1.

Laminarine Metabolism
- H2O + Laminaribiose => 2 D-Glucose in the cytosol. Laminaribiase, encoded by WP_016325052.1 or WP_038534241.1.
- 14 H2O + Laminarin (n=30 repeat units, beta -1,3 glc) => 15 Laminaribiose in the extracellular space. Laminarinase (extracellular), encoded by WP_003971569.1.

Inositol phosphate metabolism
- D-Glucose 6-phosphate => 1D-myo-Inositol 1-phosphate in the cytosol. Myo Inositol 1 phosphate synthase (EC 5.5.1.4), encoded by WP_003975032.1 or WP_003976031.1 or WP_016327781.1.

1 2 Propanediol Catabolism
- Coenzyme A + Nicotinamide adenine dinucleotide + Propanal <=> H+ + Nicotinamide adenine dinucleotide - reduced + Propanoyl-CoA in the cytosol. Methylmalonate-semialdehyde dehydrogenase (propanol) (EC 1.2.1.87), encoded by WP_003976074.1.

Inositol Metabolism
- Coenzyme A + Malonate semialdehyde + Nicotinamide adenine dinucleotide => Acetyl-CoA + CO2 + Nicotinamide adenine dinucleotide - reduced in the cytosol. Methylmalonate-semialdehyde dehydrogenase (malonic semialdehyde) (EC 1.2.1.27), encoded by WP_003976074.1.

Mannitol Metabolism
- Nicotinamide adenine dinucleotide + D-Mannitol => D-Fructose + H+ + Nicotinamide adenine dinucleotide - reduced in the cytosol. Mannitol dehydrogenase (fructose) (EC 1.1.1.67), encoded by WP_003976918.1.
- Nicotinamide adenine dinucleotide + D-Mannitol <=> H+ + D-Mannose + Nicotinamide adenine dinucleotide - reduced in the cytosol. Mannitol dehydrogenase (EC 1.1.1.255), encoded by WP_003976918.1.

Sugar Metabolism
- Maltoheptaose => Maltooligosyltrehalose in the cytosol. MOTS, encoded by WP_003972839.1.
- H2O + Maltooligosyltrehalose => Maltopentaose + Trehalose in the cytosol. MOTH, encoded by WP_003972842.1.

Energy Metabolism
- 3 H+ [cytosol] + Nicotinamide adenine dinucleotide - reduced [cytosol] + Ubiquinone [cytosol] => Nicotinamide adenine dinucleotide [cytosol] + 2 H+ [extracellular space] + Ubiquinol [cytosol]. NADH dehydrogenase, encoded by WP_079028391.1.

NAD Metabolism
- ATP + Deamino-NAD+ + L-Glutamine + H2O => AMP + L-Glutamate + H+ + Nicotinamide adenine dinucleotide + Diphosphate in the cytosol. Nicotinate-mononucleotide adenylyltransferase (EC 6.3.5.1), encoded by WP_003978357.1 or WP_037666705.1.
- H2O + NMN => Phosphate + N Ribosylnicotinamide C11H15N2O5 in the cytosol. Nicotinamide ribonucleotide phosphohydrolase (EC 3.1.3.5), no gene assigned.

Nicotinate and nicotinamide metabolism
- H+ + Nicotinate + 5-Phospho-alpha-D-ribose 1-diphosphate => Nicotinate D-ribonucleotide + Diphosphate in the cytosol. NAPRTase (EC 2.4.2.11), encoded by WP_037667569.1.

Other
- H+ + Ammonia <=> Ammonium in the cytosol. Ammomnium proton dissociation, spontaneous (no gene).

Biomass and maintenance functions
- ATP + H2O => ADP + H+ + Phosphate in the cytosol. Nucleoside-triphosphatase (ATP) (EC 3.6.4.9), encoded by WP_003972773.1 or WP_003973761.1 or WP_003975268.1 or WP_003977177.1.
- ATP + H2O => ADP + H+ + Phosphate in the cytosol. ATP maintenance requirement (EC 3.6.1.15, 3.6.1.3, 3.6.1.5), spontaneous (no gene).

Nitrite metabolism
- Nitrate + Reduced thioredoxin => H2O + Nitrite + Oxidized thioredoxin in the cytosol. NTRARz, encoded by WP_003973945.1.

Arabinogalactan biosynthesis
- DTDP-L-rhamnose + Undecaprenyl diphospho N-acetyl-glucosamine => DTDP + H+ + Rhamanosyl-N-acetylglucosamyl-undecaprenyl diphosphate in the cytosol. Rhamnosyltransferase (LPS O16 antigen biosynthesis), encoded by WP_003972737.1.

Gluconeogenesis
- H+ + Pyruvate + Lipoamide => CO2 + S-Acetyldihydrolipoamide in the cytosol. Pyruvate dehydrogenase (lipoamide) (EC 1.2.4.1), encoded by WP_003975103.1 and WP_003975119.1.
- Coenzyme A + S-Acetyldihydrolipoamide <=> Acetyl-CoA + Dihydrolipoamide in the cytosol. Pyruvate dehydrogenase (dihydrolipoamide) reversible (EC 2.3.1.12), encoded by WP_003975105.1.

Respiration
- ATP + Diphosphate => ADP + Inorganic triphosphate in the cytosol. Polyphosphate kinase, encoded by WP_003974824.1 or WP_003978711.1.
- ATP + Phosphate => ADP + Diphosphate in the cytosol. Polyphosphate kinase, encoded by WP_003978711.1.

CoA Biosynthesis
- D-4'-Phosphopantothenate + ATP + L-Cysteine => N-((R)-4-Phosphopantothenoyl)-L-cysteine + AMP + H+ + Diphosphate in the cytosol. 4'-Phosphopantothenate:L-cysteine ligase (EC 6.3.2.5), encoded by WP_079028438.1.

Vitamin B6 metabolism
- O2 + Pyridoxine => Hydrogen peroxide + Pyridoxal in the cytosol. Pyridoxine oxidase (EC 1.4.3.5), encoded by WP_003974596.1.

Pyridoxine Metabolism
- 2 Hydrogen peroxide + Pyridoxamine => 2 H2O + Ammonium + 0.5 O2 + Pyridoxal in the cytosol. Pyridoxal oxidase (EC 1.4.3.5), encoded by WP_003974596.1.

Alternate Carbon source
- H2O + Raffinose => D-Fructose + Melibiose in the periplasm. Raffinose hydrolase (EC 3.2.1.26), no gene assigned.

Cofactor Metabolism
- Fe2+ + Sirohydrochlorin 2 => 2 H+ + Siroheme in the cytosol. SHCHF2, encoded by WP_003977272.1.

Alanine, aspartate and glutamate metabolism
- Pyruvate + L-Serine <=> L-Alanine + Hydroxypyruvate in the cytosol. Serine-pyruvate aminotransferase (EC 2.6.1.51), encoded by WP_003976957.1.

Oxidoreduction of electron transfer metabolites
- H+ + Nicotinamide adenine dinucleotide phosphate - reduced + Succinyl-CoA <=> Coenzyme A + Nicotinamide adenine dinucleotide phosphate + Succinic semialdehyde in the cytosol. Succinyl-coA reductase (NADPH) (EC 1.2.1.76), encoded by WP_003972109.1.

Cofactor and Prosthetic Group Metabolism
- Hydrogen peroxide + Reduced thioredoxin => 2 H2O + Oxidized thioredoxin in the cytosol. Hydrogen peroxide reductase (thioredoxin) (EC 1.11.1.16), encoded by WP_079021164.1 or (WP_003975042.1 and WP_003975909.1) or (WP_003975909.1 and WP_016325521.1).

Tryptophan metabolism
- 2-Oxoglutarate + L-Tryptophan <=> L-Glutamate + Indolepyruvate in the cytosol. Tryptophan transaminase (EC 2.6.1.27), encoded by WP_003971580.1 or WP_003973081.1 or WP_011028898.1 or WP_079021103.1.

UREA CYCLE
- 2 H+ + H2O + Urea => CO2 + 2 Ammonium in the cytosol. Urease (EC 3.5.1.5), encoded by (WP_003973470.1 and WP_003977595.1 and WP_003977596.1) or (WP_003977595.1 and WP_003977596.1 and WP_003977597.1).